UMP biosynthesis via de novo pathway in Enhydrobacter aerosaccus

Class: Pyrimidine metabolism. Proteins placed by automatic annotation (unreviewed entries).

Sub-pathway: (S)-dihydroorotate from bicarbonate
Step 1 of 3: carbamoyl-phosphate synthase (glutamine-hydrolyzing) (EC 6.3.5.5); glutaminase (EC 3.5.1.2). Genes: carA (SAMN02745126_00229, A0A1T4JN40)
  hydrogencarbonate + L-glutamine + 2 ATP + H2O = carbamoyl phosphate + L-glutamate + 2 ADP + phosphate + 2 H(+) [RHEA:18633]
  L-glutamine + H2O = L-glutamate + NH4(+) [RHEA:15889]
Step 1 of 3: carbamoyl-phosphate synthase (glutamine-hydrolyzing) (EC 6.3.5.5); carbamoyl-phosphate synthase (ammonia) (EC 6.3.4.16). Genes: carB (SAMN02745126_00230, A0A1T4JN68)
  hydrogencarbonate + L-glutamine + 2 ATP + H2O = carbamoyl phosphate + L-glutamate + 2 ADP + phosphate + 2 H(+) [RHEA:18633]
  hydrogencarbonate + NH4(+) + 2 ATP = carbamoyl phosphate + 2 ADP + phosphate + 2 H(+) [RHEA:18029]
Step 2 of 3: aspartate carbamoyltransferase (EC 2.1.3.2). Genes: pyrB (SAMN02745126_01062, A0A1T4KN67)
  carbamoyl phosphate + L-aspartate = N-carbamoyl-L-aspartate + phosphate + H(+) [RHEA:20013]
Step 3 of 3: dihydroorotase (EC 3.5.2.3). Genes: pyrC (SAMN02745126_03532, A0A1T4R492)
  (S)-dihydroorotate + H2O = N-carbamoyl-L-aspartate + H(+) [RHEA:24296]

Sub-pathway: orotate from (S)-dihydroorotate (quinone route)
Step 1 of 1: dihydroorotate dehydrogenase (quinone) (EC 1.3.5.2). Genes: SAMN02745126_01341 (A0A1T4L4E8)
  (S)-dihydroorotate + a quinone = orotate + a quinol [RHEA:30187]

Sub-pathway: UMP from orotate
Step 1 of 2: orotate phosphoribosyltransferase (EC 2.4.2.10). Genes: pyrE (SAMN02745126_04294, A0A1T4S276)
  orotidine 5'-phosphate + diphosphate = orotate + 5-phospho-alpha-D-ribose 1-diphosphate [RHEA:10380]
Step 2 of 2: orotidine-5'-phosphate decarboxylase (EC 4.1.1.23). Genes: pyrF (SAMN02745126_05195, A0A1T4SVN4)
  orotidine 5'-phosphate + H(+) = UMP + CO2 [RHEA:11596]
